Vradi11g02980 targets
Vigna radiata, PlantRegMap

Method: promoter motif matches that lie in conserved elements or pass the FunTFBS conservation filter

Targets with a functional binding site (FunTFBS) (1):
Vradi11g01350

Targets with a motif in a conserved element (36):
Vradi0086s00160, Vradi0134s00260, Vradi02g01920, Vradi02g02150, Vradi02g04970, Vradi02g08640, Vradi03g02180, Vradi0409s00040, Vradi04g05030, Vradi04g06320, Vradi05g03320, Vradi05g21500, Vradi05g23210, Vradi06g02740, Vradi06g03340, Vradi06g13310, Vradi07g05240, Vradi07g12850, Vradi07g12860, Vradi07g20830, Vradi07g22670, Vradi07g29850, Vradi08g03230, Vradi08g03460, Vradi08g06500,
Vradi08g09910, Vradi08g15740, Vradi08g20850, Vradi09g04150, Vradi10g08340, Vradi10g13130, Vradi11g03530, Vradi11g08390, Vradi11g09090, Vradi11g10920, Vradi11g10930
